Organism: Clostridium saccharoperbutylacetonicum N1-4(HMT). Proteins placed by automatic annotation (unreviewed entries).

Sub-pathway: D-fructose 6-phosphate from N-acetylneuraminate
Step 5 of 5: glucosamine-6-phosphate deaminase (EC 3.5.99.6). Genes: nagB (Cspa_c48200, M1MQW5)
  alpha-D-glucosamine 6-phosphate + H2O = beta-D-fructose 6-phosphate + NH4(+) [RHEA:12172]

Pathway: N-acetylneuraminate degradation (amino-sugar metabolism) in Clostridium saccharoperbutylacetonicum N1-4(HMT).
